Organism: Solidesulfovibrio magneticus RS-1, genome GCF_000010665.1 (Thermodesulfobacteriota); 12 of 15 orthologous groups of one pathway present.

- AccA, Acetyl-CoA carboxylase alpha subunit (COG0825; EC 6.4.1.2): DMR_RS05830 (WP_015859975.1, 748 aa)
- AccC, Biotin carboxylase (COG0439; EC 6.3.4.14): DMR_RS11760 (WP_043600579.1, 409 aa)
- AccD, Acetyl-CoA carboxylase beta subunit (COG0777; EC 6.4.1.2): DMR_RS05830 (WP_015859975.1, 748 aa)
- FabD, Malonyl CoA-acyl carrier protein transacylase (COG0331; EC 2.3.1.39): DMR_RS11120 (WP_015861002.1, 316 aa)
- FabH, 3-oxoacyl-[acyl-carrier-protein] synthase III (COG0332; EC 2.3.1.41;EC 2.3.1.180): DMR_RS18790 (WP_015862619.1, 330 aa)
- FabG, 3-oxoacyl-[acyl-carrier-protein] reductase (COG1028; EC 1.1.1.100): DMR_RS10860 (WP_043600510.1, 246 aa), DMR_RS17740 (WP_015862421.1, 259 aa), DMR_RS18795 (WP_015862620.1, 242 aa)
- FabA, 3-hydroxymyristoyl/3-hydroxydecanoyl-[acyl carrier protein] dehydratase (COG0764; EC 4.2.1.59): DMR_RS18090 (WP_015862487.1, 155 aa)
- FabI, Enoyl-[acyl-carrier-protein] reductase (COG0623; EC 1.3.1.9): DMR_RS12600 (WP_015861300.1, 254 aa)
- FabB, 3-oxoacyl-[acyl-carrier-protein] synthase (COG0304; EC 2.3.1.41): DMR_RS18805 (WP_015862621.1, 414 aa)
- CaiD, Enoyl-CoA hydratase/carnithine racemase (COG1024; EC 4.2.1.17;EC 4.2.1.149): DMR_RS05380 (WP_015859894.1, 265 aa)
- CaiA, Acyl-CoA dehydrogenase (COG1960; EC 1.3.99.-): DMR_RS20090 (WP_015862881.1, 682 aa)
- AcpP, Acyl carrier protein (COG0236): DMR_RS18800 (WP_006917960.1, 78 aa)
Not found in this genome: AccB (COG0511), PaaJ (COG0183), FadB (COG1250)

Pathway or system: Fatty acids biosynthesis.
